A KEGG organism pathway
Organism: Oceaniradius stylonematis (Prokaryotes > Bacteria > Alphaproteobacteria > Oceaniradius)
The steps and any description are KEGG's general ones. This genome's genes are matched to them by orthology.

Reactions:
* D-Glucose 1-phosphate => dTDP-glucose. dTTP + D-Glucose 1-phosphate <=> Diphosphate + dTDP-glucose (R02328, EC 2.7.7.24). Catalysed by glucose-1-phosphate thymidylyltransferase: rfbA (ABWH87_07000).

Other genes on the map:
* ABWH87_06920
* ABWH87_11750

Name of this pathway: Polyketide sugar unit biosynthesis - Oceaniradius stylonematis
KEGG pathway ost00523
Class: Metabolism > Metabolism of terpenoids and polyketides
